Organism: Nitrosococcus wardiae. Proteins placed by automatic annotation (unreviewed entries).

Other members. Genes: E3U44_15740 (A0A4P7C4L0)

Pathway: acetoin degradation (ketone degradation) in Nitrosococcus wardiae.
